A KEGG organism pathway
Organism: Gordonia mangrovi (Prokaryotes > Bacteria > Actinomycetota > Gordonia)
The steps and any description are KEGG's general ones. This genome's genes are matched to them by orthology.

Reactions
* 2-Oxo-3-hydroxy-4-phosphobutanoate <=> O-Phospho-4-hydroxy-L-threonine. O-Phospho-4-hydroxy-L-threonine + 2-Oxoglutarate <=> 2-Oxo-3-hydroxy-4-phosphobutanoate + L-Glutamate (R05085, EC 2.6.1.52). Catalysed by phosphoserine aminotransferase: serC (NWF22_17035).
* Pyridoxine phosphate => Pyridoxal phosphate. Pyridoxine phosphate + Oxygen <=> Hydrogen peroxide + Pyridoxal phosphate (R00278, EC 1.4.3.5). Catalysed by pyridoxamine 5'-phosphate oxidase: pdxH (NWF22_17070).
* D-Ribose 5-phosphate + D-Glyceraldehyde 3-phosphate + L-Glutamine => Pyridoxal phosphate. D-Ribose 5-phosphate + D-Glyceraldehyde 3-phosphate + L-Glutamine <=> Pyridoxal phosphate + L-Glutamate + 3 H2O + Orthophosphate (R10089, EC 4.3.3.6). Catalysed by pyridoxal 5'-phosphate synthase pdxS subunit: pdxS (NWF22_13455), pdxS (NWF22_21610); pyridoxal 5'-phosphate synthase pdxT subunit: pdxT (NWF22_21630).
* O-Phospho-4-hydroxy-L-threonine => 4-Hydroxy-L-threonine. O-Phospho-4-hydroxy-L-threonine + H2O <=> 4-Hydroxy-L-threonine + Orthophosphate (R05086, EC 4.2.3.1). Catalysed by threonine synthase: thrC (NWF22_19585).
* Pyridoxine <=> Pyridoxal. Pyridoxine + NADP+ <=> Pyridoxal + NADPH + H+ (R01708, EC 1.1.1.65). Catalysed by pyridoxine 4-dehydrogenase: NWF22_04290.
* Pyridoxine <=> Pyridoxal. Pyridoxine + Oxygen <=> Pyridoxal + Hydrogen peroxide (R01711, EC 1.4.3.5). Catalysed by pyridoxamine 5'-phosphate oxidase: pdxH.
* Pyridoxamine phosphate => Pyridoxal phosphate. Pyridoxamine phosphate + H2O + Oxygen <=> Pyridoxal phosphate + Ammonia + Hydrogen peroxide (R00277, EC 1.4.3.5). Catalysed by pyridoxamine 5'-phosphate oxidase: pdxH.
* Pyridoxamine <=> Pyridoxal. Pyridoxamine + H2O + Oxygen <=> Pyridoxal + Ammonia + Hydrogen peroxide (R01710, EC 1.4.3.5). Catalysed by pyridoxamine 5'-phosphate oxidase: pdxH.

Name of this pathway: Vitamin B6 metabolism - Gordonia mangrovi
KEGG pathway gmg00750
Class: Metabolism > Metabolism of cofactors and vitamins

Modules complete in this genome
* Pyridoxal phosphate biosynthesis, R5P + glyceraldehyde-3P + glutamine => pyridoxal-P (M00916)
